EMBL GEMs Acetobacter nitrogenifigens DSM 23921 LMG 23498: Cell Envelope Biosynthesis
Organism: Acetobacter nitrogenifigens DSM 23921 LMG 23498
116 reactions and 38 genes.
The model file names no subsystems; reactions are grouped by the subsystem or pathway that their identifiers have in BiGG, VMH, KEGG or MetaCyc, so a group may be only a fragment of its pathway.

1. 3-oxoacyl-[acyl-carrier-protein] reductase (n-C4:0), EC 1.1.1.100
   Acetoacetyl-ACP + H+ + Nicotinamide adenine dinucleotide phosphate - reduced <-> (3R)-3-Hydroxyacyl-[acyl-carrier protein] + Nicotinamide adenine dinucleotide phosphate  (cytosol)
   Genes: WP_026398842.1 or WP_026399282.1 or WP_035376537.1 or WP_035376869.1

2. 3-hydroxyacyl-[acyl-carrier-protein] dehydratase (n-C4:0), EC 4.2.1.58
   (3R)-3-Hydroxyacyl-[acyl-carrier protein] -> But-2-enoyl-[acyl-carrier protein] + H2O  (cytosol)
   Genes: WP_026396836.1

3. Enoyl-[acyl-carrier-protein] reductase (NADH) (n-C4:0), EC 2.3.1.-
   But-2-enoyl-[acyl-carrier protein] + H+ + Nicotinamide adenine dinucleotide - reduced -> Butyryl-ACP (n-C4:0ACP) + Nicotinamide adenine dinucleotide  (cytosol)
   Genes: WP_026398723.1

4. 3-oxoacyl-[acyl-carrier-protein] synthase (n-C6:0), EC 2.3.1.86
   Butyryl-ACP (n-C4:0ACP) + H+ + Malonyl-[acyl-carrier protein] -> 3-Oxohexanoyl-[acyl-carrier protein] + Acyl carrier protein + CO2  (cytosol)
   Genes: WP_026397950.1 or WP_035376959.1

5. 3-oxoacyl-[acyl-carrier-protein] reductase (n-C6:0), EC 2.3.1.86
   3-Oxohexanoyl-[acyl-carrier protein] + H+ + Nicotinamide adenine dinucleotide phosphate - reduced <-> (R)-3-Hydroxyhexanoyl-[acyl-carrier protein] + Nicotinamide adenine dinucleotide phosphate  (cytosol)
   Genes: WP_026398842.1 or WP_026399282.1 or WP_035376537.1 or WP_035376869.1

6. 3-hydroxyacyl-[acyl-carrier-protein] dehydratase (n-C6:0), EC 4.2.1.59
   (R)-3-Hydroxyhexanoyl-[acyl-carrier protein] -> H2O + Trans-Hex-2-enoyl-[acyl-carrier protein]  (cytosol)
   Genes: WP_026396836.1

7. Enoyl-[acyl-carrier-protein] reductase (NADH) (n-C6:0), EC 2.3.1.-
   H+ + Nicotinamide adenine dinucleotide - reduced + Trans-Hex-2-enoyl-[acyl-carrier protein] -> Hexanoyl-ACP (n-C6:0ACP) + Nicotinamide adenine dinucleotide  (cytosol)
   Genes: WP_026398723.1

8. 3-oxoacyl-[acyl-carrier-protein] synthase (n-C8:0), EC 2.3.1.86
   H+ + Hexanoyl-ACP (n-C6:0ACP) + Malonyl-[acyl-carrier protein] -> 3-Oxooctanoyl-[acyl-carrier protein] + Acyl carrier protein + CO2  (cytosol)
   Genes: WP_026397950.1 or WP_035376959.1

9. 3-oxoacyl-[acyl-carrier-protein] reductase (n-C8:0), EC 2.3.1.86
   3-Oxooctanoyl-[acyl-carrier protein] + H+ + Nicotinamide adenine dinucleotide phosphate - reduced <-> (R)-3-Hydroxyoctanoyl-[acyl-carrier protein] + Nicotinamide adenine dinucleotide phosphate  (cytosol)
   Genes: WP_026398842.1 or WP_026399282.1 or WP_035376537.1 or WP_035376869.1

10. 3-hydroxyacyl-[acyl-carrier-protein] dehydratase (n-C8:0), EC 4.2.1.59
   (R)-3-Hydroxyoctanoyl-[acyl-carrier protein] -> H2O + Trans-Oct-2-enoyl-[acyl-carrier protein]  (cytosol)
   Genes: WP_026396836.1

11. Enoyl-[acyl-carrier-protein] reductase (NADH) (n-C8:0), EC 2.3.1.-
   H+ + Nicotinamide adenine dinucleotide - reduced + Trans-Oct-2-enoyl-[acyl-carrier protein] -> Nicotinamide adenine dinucleotide + Octanoyl-ACP (n-C8:0ACP)  (cytosol)
   Genes: WP_026398723.1

12. 3-oxoacyl-[acyl-carrier-protein] synthase (n-C10:0), EC 2.3.1.86
   H+ + Malonyl-[acyl-carrier protein] + Octanoyl-ACP (n-C8:0ACP) -> 3-Oxodecanoyl-[acyl-carrier protein] + Acyl carrier protein + CO2  (cytosol)
   Genes: WP_026397950.1 or WP_035376959.1

13. 3-oxoacyl-[acyl-carrier-protein] reductase (n-C10:0), EC 2.3.1.86
   3-Oxodecanoyl-[acyl-carrier protein] + H+ + Nicotinamide adenine dinucleotide phosphate - reduced <-> (R)-3-Hydroxydecanoyl-[acyl-carrier protein] + Nicotinamide adenine dinucleotide phosphate  (cytosol)
   Genes: WP_026398842.1 or WP_026399282.1 or WP_035376537.1 or WP_035376869.1

14. 3-hydroxyacyl-[acyl-carrier-protein] dehydratase (n-C10:0), EC 4.2.1.59
   (R)-3-Hydroxydecanoyl-[acyl-carrier protein] -> H2O + Trans-Dec-2-enoyl-[acyl-carrier protein]  (cytosol)
   Genes: WP_026396836.1

15. Enoyl-[acyl-carrier-protein] reductase (NADH) (n-C10:0), EC 2.3.1.-
   H+ + Nicotinamide adenine dinucleotide - reduced + Trans-Dec-2-enoyl-[acyl-carrier protein] -> Decanoyl-ACP (n-C10:0ACP) + Nicotinamide adenine dinucleotide  (cytosol)
   Genes: WP_026398723.1

16. 3-oxoacyl-[acyl-carrier-protein] synthase (n-C12:0), EC 2.3.1.86
   Decanoyl-ACP (n-C10:0ACP) + H+ + Malonyl-[acyl-carrier protein] -> 3-Oxododecanoyl-[acyl-carrier protein] + Acyl carrier protein + CO2  (cytosol)
   Genes: WP_026397950.1 or WP_035376959.1

17. 3-oxoacyl-[acyl-carrier-protein] reductase (n-C12:0), EC 2.3.1.86
   3-Oxododecanoyl-[acyl-carrier protein] + H+ + Nicotinamide adenine dinucleotide phosphate - reduced <-> (R)-3-Hydroxydodecanoyl-[acyl-carrier protein] + Nicotinamide adenine dinucleotide phosphate  (cytosol)
   Genes: WP_026398842.1 or WP_026399282.1 or WP_035376537.1 or WP_035376869.1

18. 3-hydroxyacyl-[acyl-carrier-protein] dehydratase (n-C12:0), EC 4.2.1.59
   (R)-3-Hydroxydodecanoyl-[acyl-carrier protein] -> H2O + Trans-Dodec-2-enoyl-[acyl-carrier protein]  (cytosol)
   Genes: WP_026396836.1

19. Enoyl-[acyl-carrier-protein] reductase (NADH) (n-C12:0), EC 2.3.1.-
   H+ + Nicotinamide adenine dinucleotide - reduced + Trans-Dodec-2-enoyl-[acyl-carrier protein] -> Dodecanoyl-ACP (n-C12:0ACP) + Nicotinamide adenine dinucleotide  (cytosol)
   Genes: WP_026398723.1

20. 3-oxoacyl-[acyl-carrier-protein] synthase (n-C14:0), EC 2.3.1.86
   Dodecanoyl-ACP (n-C12:0ACP) + H+ + Malonyl-[acyl-carrier protein] -> 3-Oxotetradecanoyl-[acyl-carrier protein] + Acyl carrier protein + CO2  (cytosol)
   Genes: WP_026397950.1 or WP_035376959.1

21. 3-oxoacyl-[acyl-carrier-protein] reductase (n-C14:0), EC 2.3.1.86
   3-Oxotetradecanoyl-[acyl-carrier protein] + H+ + Nicotinamide adenine dinucleotide phosphate - reduced <-> (R)-3-Hydroxytetradecanoyl-[acyl-carrier protein] + Nicotinamide adenine dinucleotide phosphate  (cytosol)
   Genes: WP_026398842.1 or WP_026399282.1 or WP_035376537.1 or WP_035376869.1

22. 3-hydroxyacyl-[acyl-carrier-protein] dehydratase (n-C14:0), EC 4.2.1.59
   (R)-3-Hydroxytetradecanoyl-[acyl-carrier protein] -> H2O + Trans-Tetradec-2-enoyl-[acyl-carrier protein]  (cytosol)
   Genes: WP_026396836.1

23. Enoyl-[acyl-carrier-protein] reductase (NADH) (n-C14:0), EC 2.3.1.-
   H+ + Nicotinamide adenine dinucleotide - reduced + Trans-Tetradec-2-enoyl-[acyl-carrier protein] -> Myristoyl-ACP (n-C14:0ACP) + Nicotinamide adenine dinucleotide  (cytosol)
   Genes: WP_026398723.1

24. 3-oxoacyl-[acyl-carrier-protein] synthase (n-C16:0), EC 2.3.1.86
   H+ + Malonyl-[acyl-carrier protein] + Myristoyl-ACP (n-C14:0ACP) -> 3-Oxohexadecanoyl-[acyl-carrier protein] + Acyl carrier protein + CO2  (cytosol)
   Genes: WP_026397950.1 or WP_035376959.1

25. 3-oxoacyl-[acyl-carrier-protein] reductase (n-C16:0), EC 2.3.1.86
   3-Oxohexadecanoyl-[acyl-carrier protein] + H+ + Nicotinamide adenine dinucleotide phosphate - reduced <-> R-3-hydroxypalmitoyl-[acyl-carrier protein] + Nicotinamide adenine dinucleotide phosphate  (cytosol)
   Genes: WP_026398842.1 or WP_026399282.1 or WP_035376537.1 or WP_035376869.1

26. 3-hydroxyacyl-[acyl-carrier-protein] dehydratase (n-C16:0), EC 4.2.1.59
   R-3-hydroxypalmitoyl-[acyl-carrier protein] -> H2O + Trans-Hexadec-2-enoyl-[acyl-carrier protein]  (cytosol)
   Genes: WP_026396836.1

27. Enoyl-[acyl-carrier-protein] reductase (NADH) (n-C16:0), EC 1.3.1.9
   H+ + Nicotinamide adenine dinucleotide - reduced + Trans-Hexadec-2-enoyl-[acyl-carrier protein] -> Nicotinamide adenine dinucleotide + Palmitoyl-ACP (n-C16:0ACP)  (cytosol)
   Genes: WP_026398723.1

28. 3-oxoacyl-[acyl-carrier-protein] synthase (n-C18:0), EC 2.3.1.41
   H+ + Malonyl-[acyl-carrier protein] + Palmitoyl-ACP (n-C16:0ACP) -> 3-Oxooctadecanoyl-[acyl-carrier protein] + Acyl carrier protein + CO2  (cytosol)
   Genes: WP_026397950.1 or WP_035376959.1

29. 3-oxoacyl-[acyl-carrier-protein] reductase (n-C18:0), EC 1.1.1.100
   3-Oxooctadecanoyl-[acyl-carrier protein] + H+ + Nicotinamide adenine dinucleotide phosphate - reduced <-> (R)-3-Hydroxyoctadecanoyl-[acyl-carrier protein] + Nicotinamide adenine dinucleotide phosphate  (cytosol)
   Genes: WP_026398842.1 or WP_026399282.1 or WP_035376537.1 or WP_035376869.1

30. 3-hydroxyacyl-[acyl-carrier-protein] dehydratase (n-C18:0), EC 4.2.1.61
   (R)-3-Hydroxyoctadecanoyl-[acyl-carrier protein] -> H2O + Trans-octadec-2-enoyl-[acyl-carrier protein]  (cytosol)
   Genes: WP_026396836.1

31. Enoyl-[acyl-carrier-protein] reductase (NADH) (n-C18:0), EC 1.3.1.9
   H+ + Nicotinamide adenine dinucleotide - reduced + Trans-octadec-2-enoyl-[acyl-carrier protein] -> Nicotinamide adenine dinucleotide + Octadecanoyl-ACP (n-C18:0ACP)  (cytosol)
   Genes: WP_026398723.1

32. Enoyl-[acyl-carrier-protein] reductase (NADPH) (n-C18:0), EC 1.3.1.10
   H+ + Nicotinamide adenine dinucleotide phosphate - reduced + Trans-octadec-2-enoyl-[acyl-carrier protein] -> Nicotinamide adenine dinucleotide phosphate + Octadecanoyl-ACP (n-C18:0ACP)  (cytosol)
   Genes: WP_026398723.1

33. Acyl-[acyl-carrier-protein] synthetase (n-C14:0), EC 6.2.1.20
   Acyl carrier protein + ATP + Tetradecanoate (n-C14:0) -> AMP + Myristoyl-ACP (n-C14:0ACP) + Diphosphate  (cytosol)

34. Acyl-[acyl-carrier-protein] synthetase  (n-C16:1)
   Acyl carrier protein + ATP + Hexadecenoate (n-C16:1) -> AMP + Cis-hexadec-9-enoyl-[acyl-carrier protein] (n-C16:1) + Diphosphate  (cytosol)

35. 3-oxoacyl-[acyl-carrier-protein] synthase (n-C18:1), EC 2.3.1.179
   H+ + Cis-hexadec-9-enoyl-[acyl-carrier protein] (n-C16:1) + Malonyl-[acyl-carrier protein] -> 3-oxo-cis-vacc-11-enoyl-[acyl-carrier protein] + Acyl carrier protein + CO2  (cytosol)
   Genes: WP_026397950.1 or WP_035376959.1

36. 3-oxoacyl-[acyl-carrier-protein] reductase (n-C18:1), EC 1.1.1.100
   3-oxo-cis-vacc-11-enoyl-[acyl-carrier protein] + H+ + Nicotinamide adenine dinucleotide phosphate - reduced -> (R)-3-hydroxy-cis-vacc-11-enoyl-[acyl-carrier protein] + Nicotinamide adenine dinucleotide phosphate  (cytosol)
   Genes: WP_026398842.1 or WP_026399282.1 or WP_035376537.1 or WP_035376869.1

37. 3-hydroxyacyl-[acyl-carrier-protein] dehydratase (n-C18:1), EC 4.2.1.61
   (R)-3-hydroxy-cis-vacc-11-enoyl-[acyl-carrier protein] -> H2O + Trans-3-cis-11-vacceoyl-[acyl-carrier protein]  (cytosol)
   Genes: WP_026396836.1

38. Enoyl-[acyl-carrier-protein] reductase (NADH) (n-C18:1), EC 1.3.1.9
   H+ + Nicotinamide adenine dinucleotide - reduced + Trans-3-cis-11-vacceoyl-[acyl-carrier protein] -> Nicotinamide adenine dinucleotide + Cis-octadec-11-enoyl-[acyl-carrier protein] (n-C18:1)  (cytosol)
   Genes: WP_026398723.1

39. Enoyl-[acyl-carrier-protein] reductase (NADPH) (n-C18:1), EC 1.3.1.10
   H+ + Nicotinamide adenine dinucleotide phosphate - reduced + Trans-3-cis-11-vacceoyl-[acyl-carrier protein] -> Nicotinamide adenine dinucleotide phosphate + Cis-octadec-11-enoyl-[acyl-carrier protein] (n-C18:1)  (cytosol)
   Genes: WP_026398723.1

40. Enoyl-[acyl-carrier-protein] reductase (NADPH) (n-C16:0), EC 1.3.1.10
   H+ + Nicotinamide adenine dinucleotide phosphate - reduced + Trans-Hexadec-2-enoyl-[acyl-carrier protein] -> Nicotinamide adenine dinucleotide phosphate + Palmitoyl-ACP (n-C16:0ACP)  (cytosol)
   Genes: WP_026398723.1

41. Enoyl-[acyl-carrier-protein] reductase (NADPH) (n-C14:0), EC 2.3.1.86
   H+ + Nicotinamide adenine dinucleotide phosphate - reduced + Trans-Tetradec-2-enoyl-[acyl-carrier protein] -> Myristoyl-ACP (n-C14:0ACP) + Nicotinamide adenine dinucleotide phosphate  (cytosol)
   Genes: WP_026398723.1

42. Enoyl-[acyl-carrier-protein] reductase (NADPH) (n-C12:0), EC 2.3.1.86
   H+ + Nicotinamide adenine dinucleotide phosphate - reduced + Trans-Dodec-2-enoyl-[acyl-carrier protein] -> Dodecanoyl-ACP (n-C12:0ACP) + Nicotinamide adenine dinucleotide phosphate  (cytosol)
   Genes: WP_026398723.1

43. Enoyl-[acyl-carrier-protein] reductase (NADPH) (n-C10:0), EC 2.3.1.86
   H+ + Nicotinamide adenine dinucleotide phosphate - reduced + Trans-Dec-2-enoyl-[acyl-carrier protein] -> Decanoyl-ACP (n-C10:0ACP) + Nicotinamide adenine dinucleotide phosphate  (cytosol)
   Genes: WP_026398723.1

44. Trans-2-decenoyl-ACP isomerase
   Trans-Dec-2-enoyl-[acyl-carrier protein] <-> Cis-dec-3-enoyl-[acyl-carrier protein] (n-C10:1)  (cytosol)
   Genes: WP_026396836.1

45. 3-oxoacyl-[acyl-carrier-protein] synthase (n-C12:1), EC 2.3.1.41
   Cis-dec-3-enoyl-[acyl-carrier protein] (n-C10:1) + H+ + Malonyl-[acyl-carrier protein] -> 3-oxo-cis-dodec-5-enoyl-[acyl-carrier protein] + Acyl carrier protein + CO2  (cytosol)
   Genes: WP_026397950.1 or WP_035376959.1

46. 3-oxoacyl-[acyl-carrier-protein] reductase (n-C12:1), EC 1.1.1.100
   3-oxo-cis-dodec-5-enoyl-[acyl-carrier protein] + H+ + Nicotinamide adenine dinucleotide phosphate - reduced -> (R)-3-hydroxy-cis-dodec-5-enoyl-[acyl-carrier protein] + Nicotinamide adenine dinucleotide phosphate  (cytosol)
   Genes: WP_026398842.1 or WP_026399282.1 or WP_035376537.1 or WP_035376869.1

47. 3-hydroxyacyl-[acyl-carrier-protein] dehydratase (n-C12:1), EC 4.2.1.61
   (R)-3-hydroxy-cis-dodec-5-enoyl-[acyl-carrier protein] -> H2O + Trans-3-cis-5-dodecenoyl-[acyl-carrier protein]  (cytosol)
   Genes: WP_026396836.1

48. Enoyl-[acyl-carrier-protein] reductase (NADH) (n-C12:1), EC 1.3.1.9
   H+ + Nicotinamide adenine dinucleotide - reduced + Trans-3-cis-5-dodecenoyl-[acyl-carrier protein] -> Cis-dodec-5-enoyl-[acyl-carrier protein] (n-C12:1) + Nicotinamide adenine dinucleotide  (cytosol)
   Genes: WP_026398723.1

49. 3-oxoacyl-[acyl-carrier-protein] synthase (n-C14:1), EC 2.3.1.41
   Cis-dodec-5-enoyl-[acyl-carrier protein] (n-C12:1) + H+ + Malonyl-[acyl-carrier protein] -> 3-oxo-cis-myristol-7-eoyl-[acyl-carrier protein] + Acyl carrier protein + CO2  (cytosol)
   Genes: WP_026397950.1 or WP_035376959.1

50. 3-oxoacyl-[acyl-carrier-protein] reductase (n-C14:1), EC 1.1.1.100
   3-oxo-cis-myristol-7-eoyl-[acyl-carrier protein] + H+ + Nicotinamide adenine dinucleotide phosphate - reduced -> (R)-3-hydroxy-cis-myristol-7-eoyl-[acyl-carrier protein] + Nicotinamide adenine dinucleotide phosphate  (cytosol)
   Genes: WP_026398842.1 or WP_026399282.1 or WP_035376537.1 or WP_035376869.1

51. 3-hydroxyacyl-[acyl-carrier-protein] dehydratase (n-C14:1), EC 4.2.1.61
   (R)-3-hydroxy-cis-myristol-7-eoyl-[acyl-carrier protein] -> H2O + Trans-3-cis-7-myristoleoyl-[acyl-carrier protein]  (cytosol)
   Genes: WP_026396836.1

52. Enoyl-[acyl-carrier-protein] reductase (NADH) (n-C14:1), EC 1.3.1.9
   H+ + Nicotinamide adenine dinucleotide - reduced + Trans-3-cis-7-myristoleoyl-[acyl-carrier protein] -> Nicotinamide adenine dinucleotide + Cis-tetradec-7-enoyl-[acyl-carrier protein] (n-C14:1)  (cytosol)
   Genes: WP_026398723.1

53. 3-oxoacyl-[acyl-carrier-protein] synthase (n-C16:1), EC 2.3.1.41
   H+ + Malonyl-[acyl-carrier protein] + Cis-tetradec-7-enoyl-[acyl-carrier protein] (n-C14:1) -> 3-oxo-cis-palm-9-eoyl-[acyl-carrier protein] + Acyl carrier protein + CO2  (cytosol)
   Genes: WP_026397950.1 or WP_035376959.1

54. 3-oxoacyl-[acyl-carrier-protein] reductase (n-C16:1), EC 1.1.1.100
   3-oxo-cis-palm-9-eoyl-[acyl-carrier protein] + H+ + Nicotinamide adenine dinucleotide phosphate - reduced -> (R)-3-hydroxy-cis-palm-9-eoyl-[acyl-carrier protein] + Nicotinamide adenine dinucleotide phosphate  (cytosol)
   Genes: WP_026398842.1 or WP_026399282.1 or WP_035376537.1 or WP_035376869.1

55. 3-hydroxyacyl-[acyl-carrier-protein] dehydratase (n-C16:1), EC 4.2.1.61
   (R)-3-hydroxy-cis-palm-9-eoyl-[acyl-carrier protein] -> H2O + Trans-3-cis-9-palmitoleoyl-[acyl-carrier protein]  (cytosol)
   Genes: WP_026396836.1

56. Enoyl-[acyl-carrier-protein] reductase (NADH) (n-C16:1), EC 1.3.1.9
   H+ + Nicotinamide adenine dinucleotide - reduced + Trans-3-cis-9-palmitoleoyl-[acyl-carrier protein] -> Cis-hexadec-9-enoyl-[acyl-carrier protein] (n-C16:1) + Nicotinamide adenine dinucleotide  (cytosol)
   Genes: WP_026398723.1

57. Enoyl-[acyl-carrier-protein] reductase (NADPH) (n-C16:1), EC 1.3.1.10
   H+ + Nicotinamide adenine dinucleotide phosphate - reduced + Trans-3-cis-9-palmitoleoyl-[acyl-carrier protein] -> Cis-hexadec-9-enoyl-[acyl-carrier protein] (n-C16:1) + Nicotinamide adenine dinucleotide phosphate  (cytosol)
   Genes: WP_026398723.1

58. Enoyl-[acyl-carrier-protein] reductase (NADPH) (n-C14:1), EC 1.3.1.10
   H+ + Nicotinamide adenine dinucleotide phosphate - reduced + Trans-3-cis-7-myristoleoyl-[acyl-carrier protein] -> Nicotinamide adenine dinucleotide phosphate + Cis-tetradec-7-enoyl-[acyl-carrier protein] (n-C14:1)  (cytosol)
   Genes: WP_026398723.1

59. Enoyl-[acyl-carrier-protein] reductase (NADPH) (n-C12:1), EC 1.3.1.10
   H+ + Nicotinamide adenine dinucleotide phosphate - reduced + Trans-3-cis-5-dodecenoyl-[acyl-carrier protein] -> Cis-dodec-5-enoyl-[acyl-carrier protein] (n-C12:1) + Nicotinamide adenine dinucleotide phosphate  (cytosol)
   Genes: WP_026398723.1

60. Enoyl-[acyl-carrier-protein] reductase (NADPH) (n-C8:0), EC 2.3.1.86
   H+ + Nicotinamide adenine dinucleotide phosphate - reduced + Trans-Oct-2-enoyl-[acyl-carrier protein] -> Nicotinamide adenine dinucleotide phosphate + Octanoyl-ACP (n-C8:0ACP)  (cytosol)
   Genes: WP_026398723.1

61. Enoyl-[acyl-carrier-protein] reductase (NADPH) (n-C6:0), EC 2.3.1.86
   H+ + Nicotinamide adenine dinucleotide phosphate - reduced + Trans-Hex-2-enoyl-[acyl-carrier protein] -> Hexanoyl-ACP (n-C6:0ACP) + Nicotinamide adenine dinucleotide phosphate  (cytosol)
   Genes: WP_026398723.1

62. Enoyl-[acyl-carrier-protein] reductase (NADPH) (n-C4:0), EC 2.3.1.86
   But-2-enoyl-[acyl-carrier protein] + H+ + Nicotinamide adenine dinucleotide phosphate - reduced -> Butyryl-ACP (n-C4:0ACP) + Nicotinamide adenine dinucleotide phosphate  (cytosol)
   Genes: WP_026398723.1

63. D-alanine-D-alanine ligase (reversible), EC 6.3.2.4
   2 D-Alanine + ATP <-> ADP + D-Alanyl-D-alanine + H+ + Phosphate  (cytosol)
   Genes: WP_026397747.1

64. UDP-N-acetylmuramoyl-L-alanyl-D-glutamyl-meso-2,6-diaminopimeloyl-D-alanyl-D-alanine synthetase, EC 6.3.2.10
   D-Alanyl-D-alanine + ATP + UDP-N-acetylmuramoyl-L-alanyl-D-gamma-glutamyl-meso-2,6-diaminopimelate -> ADP + H+ + Phosphate + UDP-N-acetylmuramoyl-L-alanyl-D-glutamyl-meso-2,6-diaminopimeloyl-D-alanyl-D-alanine  (cytosol)
   Genes: WP_026397741.1

65. Phospho-N-acetylmuramoyl-pentapeptide-transferase (meso-2,6-diaminopimelate), EC 2.7.8.13
   Undecaprenyl phosphate + UDP-N-acetylmuramoyl-L-alanyl-D-glutamyl-meso-2,6-diaminopimeloyl-D-alanyl-D-alanine -> Undecaprenyl-diphospho-N-acetylmuramoyl-L-alanyl-D-glutamyl-meso-2,6-diaminopimeloyl-D-alanyl-D-alanine + UMP  (cytosol)
   Genes: WP_026397742.1

66. UDP-N-acetylglucosamine-N-acetylmuramyl-(pentapeptide)pyrophosphoryl-undecaprenol N-acetylglucosamine transferase, EC 2.4.1.227
   UDP-N-acetyl-D-glucosamine + Undecaprenyl-diphospho-N-acetylmuramoyl-L-alanyl-D-glutamyl-meso-2,6-diaminopimeloyl-D-alanyl-D-alanine -> H+ + Undecaprenyl-diphospho-N-acetylmuramoyl-(N-acetylglucosamine)-L-ala-D-glu-meso-2,6-diaminopimeloyl-D-ala-D-ala + UDP  (cytosol)
   Genes: WP_084440464.1

67. Ethanolamine ammonia-lyase, EC 4.3.1.7
   Ethanolamine -> Acetaldehyde + Ammonium  (cytosol)
   Genes: WP_026396795.1 and WP_026396796.1

68. Fatty-acid-CoA thioesterase (octanoate)
   H2O + Octanoyl-CoA (n-C8:0CoA) -> Coenzyme A + H+ + Octanoate (n-C8:0)  (cytosol)

69. Fatty-acid-CoA ligase (dodecanoate transport via vectoral Co-A coupling)
   ATP [cytosol] + Coenzyme A [cytosol] + Dodecanoate (n-C12:0) [periplasm] + H+ [periplasm] -> AMP [cytosol] + Dodecanoyl-CoA (n-C12:0CoA) [cytosol] + H+ [cytosol] + Diphosphate [cytosol]
   Genes: WP_051292299.1

70. Fatty-acid-CoA ligase (tetradecanoate transport via vectoral Co-A coupling)
   ATP [cytosol] + Coenzyme A [cytosol] + H+ [periplasm] + Tetradecanoate (n-C14:0) [periplasm] -> AMP [cytosol] + H+ [cytosol] + Diphosphate [cytosol] + Tetradecanoyl-CoA (n-C14:0CoA) [cytosol]
   Genes: WP_051292299.1

71. Fatty-acid-CoA thioesterase (tetradecanoate), EC 3.1.2.2
   H2O + Tetradecanoyl-CoA (n-C14:0CoA) -> Coenzyme A + H+ + Tetradecanoate (n-C14:0)  (cytosol)
   Genes: WP_026398394.1

72. Fatty-acid-CoA ligase (tetradecenoate transport via vectoral Co-A coupling)
   ATP [cytosol] + Coenzyme A [cytosol] + H+ [periplasm] + Tetradecenoate (n-C14:1) [periplasm] -> AMP [cytosol] + H+ [cytosol] + Diphosphate [cytosol] + Tetradecenoyl-CoA (n-C14:1CoA) [cytosol]
   Genes: WP_051292299.1

73. Fatty-acid-CoA ligase (hexadecanoate transport via vectoral Co-A coupling)
   ATP [cytosol] + Coenzyme A [cytosol] + H+ [periplasm] + Hexadecanoate (n-C16:0) [periplasm] -> AMP [cytosol] + H+ [cytosol] + Palmitoyl-CoA (n-C16:0CoA) [cytosol] + Diphosphate [cytosol]
   Genes: WP_051292299.1

74. Fatty-acid-CoA thioesterase (hexadecanoate), EC 3.1.2.22
   H2O + Palmitoyl-CoA (n-C16:0CoA) -> Coenzyme A + H+ + Hexadecanoate (n-C16:0)  (cytosol)
   Genes: WP_026398394.1

75. Fatty-acid-CoA ligase (hexadecenoate transport via vectoral Co-A coupling)
   ATP [cytosol] + Coenzyme A [cytosol] + H+ [periplasm] + Hexadecenoate (n-C16:1) [periplasm] -> AMP [cytosol] + H+ [cytosol] + Hexadecenoyl-CoA (n-C16:1CoA) [cytosol] + Diphosphate [cytosol]
   Genes: WP_051292299.1

76. Fatty-acid-CoA thioesterase (hexadecenoate)
   H2O + Hexadecenoyl-CoA (n-C16:1CoA) -> Coenzyme A + H+ + Hexadecenoate (n-C16:1)  (cytosol)
   Genes: WP_026398394.1

77. Fatty-acid-CoA ligase (octadecanoate transport via vectoral Co-A coupling)
   ATP [cytosol] + Coenzyme A [cytosol] + H+ [periplasm] + Octadecanoate (n-C18:0) [periplasm] -> AMP [cytosol] + H+ [cytosol] + Diphosphate [cytosol] + Stearoyl-CoA (n-C18:0CoA) [cytosol]
   Genes: WP_051292299.1

78. Fatty-acid-CoA thioesterase (octadecanoate), EC 3.1.2.2
   H2O + Stearoyl-CoA (n-C18:0CoA) -> Coenzyme A + H+ + Octadecanoate (n-C18:0)  (cytosol)

79. Fatty-acid-CoA ligase (octadecenoate transport via vectoral Co-A coupling)
   ATP [cytosol] + Coenzyme A [cytosol] + H+ [periplasm] + Octadecenoate (n-C18:1) [periplasm] -> AMP [cytosol] + H+ [cytosol] + Octadecenoyl-CoA (n-C18:1CoA) [cytosol] + Diphosphate [cytosol]
   Genes: WP_051292299.1

80. Fatty-acid-CoA ligase (hexanoate transport via vectoral Co-A coupling)
   ATP [cytosol] + Coenzyme A [cytosol] + H+ [periplasm] + Hexanoate (n-C6:0) [periplasm] -> AMP [cytosol] + H+ [cytosol] + Hexanoyl-CoA (n-C6:0CoA) [cytosol] + Diphosphate [cytosol]
   Genes: WP_051292299.1

81. Glucosamine-1-phosphate N-acetyltransferase, EC 2.3.1.157
   Acetyl-CoA + D-Glucosamine 1-phosphate -> N-Acetyl-D-glucosamine 1-phosphate + Coenzyme A + H+  (cytosol)
   Genes: WP_035375991.1

82. UDP-N-acetylglucosamine diphosphorylase, EC 2.7.7.23
   N-Acetyl-D-glucosamine 1-phosphate + H+ + UTP -> Diphosphate + UDP-N-acetyl-D-glucosamine  (cytosol)
   Genes: WP_035375991.1

83. UDP-N-acetylglucosamine 1-carboxyvinyltransferase, EC 2.5.1.7
   Phosphoenolpyruvate + UDP-N-acetyl-D-glucosamine -> Phosphate + UDP-N-acetyl-3-O-(1-carboxyvinyl)-D-glucosamine  (cytosol)
   Genes: WP_026396724.1

84. UDP-N-acetylenolpyruvoylglucosamine reductase, EC 1.3.1.98
   H+ + Nicotinamide adenine dinucleotide phosphate - reduced + UDP-N-acetyl-3-O-(1-carboxyvinyl)-D-glucosamine -> Nicotinamide adenine dinucleotide phosphate + UDP-N-acetylmuramate  (cytosol)
   Genes: WP_084440465.1

85. UDP-N-acetylmuramoyl-L-alanine synthetase, EC 6.3.2.8
   L-Alanine + ATP + UDP-N-acetylmuramate -> ADP + H+ + Phosphate + UDP-N-acetylmuramoyl-L-alanine  (cytosol)
   Genes: WP_026397745.1

86. UDP-N-acetylmuramoyl-L-alanyl-D-glutamate synthetase, EC 6.3.2.9
   ATP + D-Glutamate + UDP-N-acetylmuramoyl-L-alanine -> ADP + H+ + Phosphate + UDP-N-acetylmuramoyl-L-alanyl-D-glutamate  (cytosol)
   Genes: WP_026397743.1

87. UDP-N-acetylmuramoyl-L-alanyl-D-glutamyl-meso-2,6-diaminopimelate synthetase, EC 6.3.2.13
   Meso-2,6-Diaminoheptanedioate + ATP + UDP-N-acetylmuramoyl-L-alanyl-D-glutamate -> ADP + H+ + Phosphate + UDP-N-acetylmuramoyl-L-alanyl-D-gamma-glutamyl-meso-2,6-diaminopimelate  (cytosol)
   Genes: WP_026397740.1

88. Alpha-D-glucose cytidylyltransferase, EC 2.7.7.33
   CTP + D-Glucose 1-phosphate + H+ <-> Diphosphate + CDP-glucose  (cytosol)

89. CDP glucose 4 6 dehydratase, EC 4.2.1.45
   CDP-glucose -> H2O + CDP-4-dehydro-6-deoxy-D-glucose  (cytosol)

90. CDP 4 dehydro 6 deoxyglucose reductase
   H+ + Nicotinamide adenine dinucleotide - reduced + CDP-4-dehydro-6-deoxy-D-glucose -> H2O + Nicotinamide adenine dinucleotide + CDP-4-dehydro-3-6-dideoxy-D-glucose  (cytosol)

91. CDP abequose synthase
   H+ + Nicotinamide adenine dinucleotide - reduced + CDP-4-dehydro-3-6-dideoxy-D-glucose -> Nicotinamide adenine dinucleotide + CDP-abequose  (cytosol)

92. Abequosyl transferase
   CDP-abequose + Undecaprenyl diphosphate galactose-rhamnose-mannose -> CDP + H+ + Undecaprenyl diphosphate galactose-rhamnose-mannose-abequose  (cytosol)

93. O-antigen Acetyl-Transferase
   Acetyl-CoA + Undecaprenyl diphosphate galactose-rhamnose-mannose-abequose -> Coenzyme A + Undecaprenyl diphosphate galactose-rhamnose-mannose-abequose-acetyl  (cytosol)

94. Glucose-1-phosphate thymidylyltransferase, EC 2.7.7.24
   DTTP + D-Glucose 1-phosphate + H+ -> DTDPglucose + Diphosphate  (cytosol)
   Genes: WP_026397598.1

95. DTDPglucose 4,6-dehydratase, EC 4.2.1.46
   DTDPglucose -> DTDP-4-dehydro-6-deoxy-D-glucose + H2O  (cytosol)
   Genes: WP_026397599.1 or WP_026398738.1

96. DTDP-4-dehydrorhamnose 3,5-epimerase, EC 5.1.3.13
   DTDP-4-dehydro-6-deoxy-D-glucose -> DTDP-4-dehydro-6-deoxy-L-mannose  (cytosol)
   Genes: WP_026397597.1

97. DTDP-4-dehydrorhamnose reductase, EC 1.1.1.133
   DTDP-4-dehydro-6-deoxy-L-mannose + H+ + Nicotinamide adenine dinucleotide phosphate - reduced -> DTDP-L-rhamnose + Nicotinamide adenine dinucleotide phosphate  (cytosol)
   Genes: WP_026397596.1

98. Rhamnosyl transferase
   DTDP-L-rhamnose + Undecaprenyl diphosphate galactose -> DTDP + H+ + Undecaprenyl diphosphate galactose-rhamnose  (cytosol)

99. Mannosyl transferase
   GDP-D-mannose + Undecaprenyl diphosphate galactose-rhamnose -> GDP + H+ + Undecaprenyl diphosphate galactose-rhamnose-mannose  (cytosol)

100. UTP-glucose-1-phosphate uridylyltransferase (irreversible), EC 2.7.7.9
   D-Glucose 1-phosphate + H+ + UTP -> Diphosphate + UDPglucose  (cytosol)
   Genes: WP_026396390.1

101. UDPglucose 6-dehydrogenase, EC 1.1.1.22
   H2O + 2 Nicotinamide adenine dinucleotide + UDPglucose -> 3 H+ + 2 Nicotinamide adenine dinucleotide - reduced + UDP-D-glucuronate  (cytosol)
   Genes: WP_035376249.1

102. Glutamine-fructose-6-phosphate transaminase, EC 2.6.1.16
   D-Fructose 6-phosphate + L-Glutamine -> D-Glucosamine 6-phosphate + L-Glutamate  (cytosol)
   Genes: WP_026396443.1

103. Phosphoglucosamine mutase, EC 5.4.2.10
   D-Glucosamine 1-phosphate <-> D-Glucosamine 6-phosphate  (cytosol)
   Genes: WP_026396971.1

104. Glutamate racemase, EC 5.1.1.3
   D-Glutamate <-> L-Glutamate  (cytosol)
   Genes: WP_051291833.1

105. Mannose-1-phosphate guanylyltransferase (GDP), EC 2.7.7.22
   GDP + H+ + D-Mannose 1-phosphate -> GDP-D-mannose + Phosphate  (cytosol)
   Genes: WP_084440330.1

106. GDP-mannose mannosyl hydrolase
   GDP-D-mannose + H2O -> GDP + H+ + D-Mannose  (cytosol)

107. Murein D,D-carboxypeptidase (murein5px4p) (periplasm), EC 3.4.16.4
   H2O + Two disacharide linked murein units, pentapeptide crosslinked tetrapeptide (A2pm->D-ala) (middle of chain) -> D-Alanine + Two disacharide linked murein units, tetrapeptide corsslinked tetrapeptide (A2pm->D-ala) (middle of chain)  (extracellular space)
   Genes: WP_084440769.1

108. Murein D,D-carboxypeptidase (murein5px4px4p) (periplasm), EC 3.4.16.4
   H2O + Three disacharide linked murein units (pentapeptide crosslinked tetrapeptide (A2pm->D-ala) tetrapeptide corsslinked tetrapeptide (A2pm->D-ala)) (middle of chain) -> D-Alanine + Three disacharide linked murein units (tetrapeptide crosslinked tetrapeptide (A2pm->D-ala) & tetrapeptide corsslinked tetrapeptide (A2pm->D-ala)) (middle of chain)  (extracellular space)
   Genes: WP_084440769.1

109. Murein D,D-carboxypeptidase (murein5p5p) (periplasm), EC 3.4.16.4
   H2O + Two linked disacharide pentapeptide murein units (uncrosslinked, middle of chain) -> D-Alanine + Two linked disacharide pentapeptide and tetrapeptide murein units (uncrosslinked, middle of chain)  (extracellular space)
   Genes: WP_084440769.1

110. Murein D,D-carboxypeptidase (murein5p4p) (periplasm), EC 3.4.16.4
   H2O + Two linked disacharide pentapeptide and tetrapeptide murein units (uncrosslinked, middle of chain) -> D-Alanine + Two linked disacharide tetrapeptide murein units (uncrosslinked, middle of chain)  (extracellular space)
   Genes: WP_084440769.1

111. Murein D,D-carboxypeptidase (murein5p3p) (periplasm), EC 3.4.16.4
   H2O + Two linked disacharide pentapeptide and tripeptide murein units (uncrosslinked, middle of chain) -> D-Alanine + Two linked disacharide tetrapeptide and tripeptide murein units (uncrosslinked, middle of chain)  (extracellular space)
   Genes: WP_084440769.1

112. Myo-inositol 1-phosphatase, EC 3.1.3.25
   H2O + 1D-myo-Inositol 1-phosphate -> Myo-Inositol + Phosphate  (cytosol)
   Genes: WP_026398762.1 or WP_026398948.1 or WP_035376233.1

113. Undecaprenyl-diphosphatase
   H2O + Undecaprenyl diphosphate -> H+ + Phosphate + Undecaprenyl phosphate  (cytosol)
   Genes: WP_026398519.1

114. Undecaprenol-phosphate galactosephosphotransferase
   2 H+ + Undecaprenyl phosphate + UDPgalactose -> UMP + Undecaprenyl diphosphate galactose  (cytosol)

115. Undecaprenyl phosphate 4-amino-4-deoxy L-arabinose synthase
   Undecaprenyl phosphate + Uridine 5''-diphospho-{beta}-4-deoxy-4-amino-L-arabinose -> Undecaprenyl phosphate-4-amino-4-deoxy-L-arabinose + UDP  (cytosol)

116. Undecaprenyl-diphosphatase (periplasm)
   H2O + Undecaprenyl diphosphate -> H+ + Phosphate + Undecaprenyl phosphate  (extracellular space)
   Genes: WP_026398519.1